Coenzyme A biosynthesis in Niallia nealsonii

Class: Cofactor biosynthesis. Proteins placed by automatic annotation (unreviewed entries).

Sub-pathway: CoA from (R)-pantothenate
Step 1 of 5: pantothenate kinase (EC 2.7.1.33). Genes: coaX (CWS01_17095, A0A2N0YZ10)
  (R)-pantothenate + ATP = (R)-4'-phosphopantothenate + ADP + H(+) [RHEA:16373]
Step 3 of 5: phosphopantothenoylcysteine decarboxylase (EC 4.1.1.36); phosphopantothenate--cysteine ligase (CTP) (EC 6.3.2.5). Genes: coaBC (CWS01_02870, A0A2N0Z6T1)
  N-[(R)-4-phosphopantothenoyl]-L-cysteine + H(+) = (R)-4'-phosphopantetheine + CO2 [RHEA:16793]
  (R)-4'-phosphopantothenate + L-cysteine + CTP = N-[(R)-4-phosphopantothenoyl]-L-cysteine + CMP + diphosphate + H(+) [RHEA:19397]
Step 4 of 5: pantetheine-phosphate adenylyltransferase (EC 2.7.7.3). Genes: coaD (CWS01_18565, A0A2N0YY15)
  (R)-4'-phosphopantetheine + ATP + H(+) = 3'-dephospho-CoA + diphosphate [RHEA:19801]
Step 5 of 5: dephospho-CoA kinase (EC 2.7.1.24). Genes: coaE (CWS01_03820, A0A2N0Z658)
  3'-dephospho-CoA + ATP = ADP + CoA + H(+) [RHEA:18245]
